Organism: Capnocytophaga endodontalis. Proteins placed by automatic annotation (unreviewed entries).

Member: gamma-glutamyltransferase (EC 2.3.2.2); glutathione gamma-glutamate hydrolase (EC 3.4.19.13). Genes: ggt (CBG49_12955, A0A1Z4BRM2)
  an N-terminal (5-L-glutamyl)-[peptide] + an alpha-amino acid = 5-L-glutamyl amino acid + an N-terminal L-alpha-aminoacyl-[peptide] [RHEA:23904]
  an S-substituted glutathione + H2O = an S-substituted L-cysteinylglycine + L-glutamate [RHEA:59468]
  glutathione + H2O = L-cysteinylglycine + L-glutamate [RHEA:28807]

Pathway: glutathione metabolism (sulfur metabolism) in Capnocytophaga endodontalis.
